# Cysteine and methionine metabolism - Gracilibacillus salinarum
KEGG pathway gsm00270
Organism: Gracilibacillus salinarum (Prokaryotes > Bacteria > Bacilli > Gracilibacillus)
The steps and any description are KEGG's general ones. This genome's genes are matched to them by orthology.
Class: Metabolism > Amino acid metabolism

[Methionine biosynthesis, aspartate => homoserine => methionine (module M00017, complete in this genome)]
Step 1: L-Aspartate => 4-Phospho-L-aspartate. ATP + L-Aspartate <=> ADP + 4-Phospho-L-aspartate (R00480, EC 2.7.2.4). Catalysed by aspartate kinase: dapG (MUN87_01600), MUN87_03375.
Step 2: 4-Phospho-L-aspartate => L-Aspartate 4-semialdehyde. L-Aspartate 4-semialdehyde + Orthophosphate + NADP+ <=> 4-Phospho-L-aspartate + NADPH + H+ (R02291, EC 1.2.1.11). Catalysed by aspartate-semialdehyde dehydrogenase: asd (MUN87_01595).
Step 3: L-Aspartate 4-semialdehyde <=> L-Homoserine. L-Homoserine + NAD+ <=> L-Aspartate 4-semialdehyde + NADH + H+ (R01773, EC 1.1.1.3). Catalysed by homoserine dehydrogenase: MUN87_22225. Alternatively: L-Homoserine + NADP+ <=> L-Aspartate 4-semialdehyde + NADPH + H+ (R01775, EC 1.1.1.3). Catalysed by homoserine dehydrogenase: MUN87_22225.
Step 4: L-Homoserine <=> O-Succinyl-L-homoserine. Succinyl-CoA + L-Homoserine <=> CoA + O-Succinyl-L-homoserine (R01777, EC 2.3.1.46). Catalysed by homoserine O-acetyltransferase/O-succinyltransferase: MUN87_12485; homoserine O-succinyltransferase/O-acetyltransferase: metA (MUN87_15915).
Step 5: O-Succinyl-L-homoserine => L-Cystathionine. O-Succinyl-L-homoserine + L-Cysteine <=> L-Cystathionine + Succinate (R03260, EC 2.5.1.48). Catalysed by cystathionine gamma-synthase: MUN87_05595.
Step 6: From the product of step 3: L-Homoserine => O-Phospho-L-homoserine. ATP + L-Homoserine <=> ADP + O-Phospho-L-homoserine (R01771, EC 2.7.1.39). Catalysed by homoserine kinase: thrB (MUN87_22235).
Step 7: O-Phospho-L-homoserine => L-Cystathionine. Reaction R13363. No gene is listed for this step.
Step 8: L-Cystathionine => L-Homocysteine. L-Cystathionine + H2O <=> L-Homocysteine + Ammonia + Pyruvate (R01286, EC 4.4.1.13). Catalysed by cysteine-S-conjugate beta-lyase: MUN87_05600; cysteine-S-conjugate beta-lyase: MUN87_00050.
Step 9: L-Homocysteine => L-Methionine. 5-Methyltetrahydrofolate + L-Homocysteine <=> Tetrahydrofolate + L-Methionine (R00946, EC 2.1.1.13). Catalysed by methionine synthase / methylenetetrahydrofolate reductase (NADH): MUN87_10205. Alternatively: 5-Methyltetrahydropteroyltri-L-glutamate + L-Homocysteine <=> Tetrahydropteroyltri-L-glutamate + L-Methionine (R04405, EC 2.1.1.14). Catalysed by 5-methyltetrahydropteroyltriglutamate--homocysteine methyltransferase: metE (MUN87_10210).

[Cysteine biosynthesis, methionine => cysteine (module M00609, complete in this genome)]
Step 1: L-Methionine => S-Adenosyl-L-methionine. Orthophosphate + Diphosphate + S-Adenosyl-L-methionine <=> ATP + L-Methionine + H2O (R00177, EC 2.5.1.6). Catalysed by S-adenosylmethionine synthetase: metK (MUN87_00155).
Step 2: S-Adenosyl-L-methionine <=> S-Adenosyl-L-homocysteine (R10404, EC 2.1.1.-). Catalysed by putative AdoMet-dependent methyltransferase: MUN87_07250.
Step 3: S-Adenosyl-L-homocysteine => S-Ribosyl-L-homocysteine. S-Adenosyl-L-homocysteine + H2O <=> S-Ribosyl-L-homocysteine + Adenine (R00194, EC 3.2.2.9). Catalysed by adenosylhomocysteine nucleosidase: mtnN (MUN87_04135).
Step 4: S-Ribosyl-L-homocysteine => L-Homocysteine. S-Ribosyl-L-homocysteine <=> (S)-4,5-Dihydroxypentane-2,3-dione + L-Homocysteine (R01291, EC 4.4.1.21). Catalysed by S-ribosylhomocysteine lyase: MUN87_07245, MUN87_19620.
Step 5: L-Homocysteine => L-Cystathionine. O-Acetyl-L-serine + L-Homocysteine <=> L-Cystathionine + Acetate (R10305, EC 2.5.1.134). Catalysed by cystathionine beta-synthase (O-acetyl-L-serine): MUN87_07240.
Step 6: L-Cystathionine <=> L-Cysteine. L-Cystathionine + H2O <=> L-Cysteine + Ammonia + 2-Oxobutanoate (R01001, EC 4.4.1.1). Catalysed by cystathionine gamma-lyase / homocysteine desulfhydrase: MUN87_07235.

[Cysteine biosynthesis, serine => cysteine (module M00021, complete in this genome)]
Step 1: L-Serine <=> O-Acetyl-L-serine. L-Serine + Acetyl-CoA <=> O-Acetyl-L-serine + CoA (R00586, EC 2.3.1.30). Catalysed by serine O-acetyltransferase: cysE (MUN87_14245).
Step 2: O-Acetyl-L-serine + Hydrogen sulfide => L-Cysteine. O-Acetyl-L-serine + Hydrogen sulfide <=> L-Cysteine + Acetate (R00897, EC 2.5.1.47). Catalysed by cysteine synthase: cysK (MUN87_14085), cysK (MUN87_02370).

[Further reactions]
- S-Adenosyl-L-methionine => S-Adenosylmethioninamine. S-Adenosyl-L-methionine + H+ <=> S-Adenosylmethioninamine + CO2 (R00178, EC 4.1.1.50). Catalysed by S-adenosylmethionine decarboxylase: speD (MUN87_05040).
- S-Adenosylmethioninamine => 5'-Methylthioadenosine. S-Adenosylmethioninamine + Putrescine <=> 5'-Methylthioadenosine + Spermidine (R01920, EC 2.5.1.16). Catalysed by spermidine synthase: MUN87_05170, speE (MUN87_09585).
- 5'-Methylthioadenosine => 5-Methylthio-D-ribose. 5'-Methylthioadenosine + H2O <=> Adenine + 5-Methylthio-D-ribose (R01401, EC 3.2.2.9). Catalysed by adenosylhomocysteine nucleosidase: mtnN.
- 5'-Methylthioadenosine => S-Methyl-5-thio-D-ribose 1-phosphate. 5'-Methylthioadenosine + Orthophosphate <=> Adenine + S-Methyl-5-thio-D-ribose 1-phosphate (R01402, EC 2.4.2.28). Catalysed by purine-nucleoside/S-methyl-5'-thioadenosine phosphorylase / adenosine deaminase: pgeF (MUN87_00915).
- 4-Methylthio-2-oxobutanoic acid <=> L-Methionine. L-Glutamine + 4-Methylthio-2-oxobutanoic acid <=> 2-Oxoglutaramate + L-Methionine (R12507, EC 2.6.1.117). Catalysed by L-glutamine---4-(methylsulfanyl)-2-oxobutanoate aminotransferase: MUN87_20300.
- Methanethiol => L-Methionine. O-Acetyl-L-homoserine + Methanethiol <=> L-Methionine + Acetate (R00651, EC 2.5.1.49). Catalysed by O-acetylhomoserine (thiol)-lyase: MUN87_09795, MUN87_21715.
- L-Homoserine => O-Acetyl-L-homoserine. Acetyl-CoA + L-Homoserine <=> CoA + O-Acetyl-L-homoserine (R01776, EC 2.3.1.31). Catalysed by homoserine O-acetyltransferase/O-succinyltransferase: MUN87_12485; homoserine O-succinyltransferase/O-acetyltransferase: metA.
- O-Acetyl-L-homoserine => L-Homocysteine. O-Acetyl-L-homoserine + Hydrogen sulfide <=> L-Homocysteine + Acetate (R01287, EC 2.5.1.49). Catalysed by O-acetylhomoserine (thiol)-lyase: MUN87_09795, MUN87_21715.
- O-Acetyl-L-homoserine => L-Homocysteine. O-Acetyl-L-homoserine + Thiosulfate + Thioredoxin + H+ <=> L-Homocysteine + Sulfite + Thioredoxin disulfide + Acetate (R02026). Catalysed by cystathionine gamma-synthase: MUN87_05595; O-acetylhomoserine (thiol)-lyase: MUN87_09795, MUN87_21715.
- O-Acetyl-L-homoserine => L-Cystathionine. O-Acetyl-L-homoserine + L-Cysteine <=> L-Cystathionine + Acetate (R03217, EC 2.5.1.48). Catalysed by cystathionine gamma-synthase: MUN87_05595.
- O-Succinyl-L-homoserine => 2-Oxobutanoate. O-Succinyl-L-homoserine + H2O <=> 2-Oxobutanoate + Succinate + Ammonia (R00999, EC 2.5.1.48). Catalysed by cystathionine gamma-synthase: MUN87_05595.
- 2-Oxobutanoate <=> (S)-2-Aminobutanoate. (S)-2-Aminobutanoate + 2-Oxoglutarate <=> 2-Oxobutanoate + L-Glutamate (R10991, EC 2.6.1.42). Catalysed by branched-chain amino acid aminotransferase: MUN87_02220.
- O-Succinyl-L-homoserine => L-Homocysteine. O-Succinyl-L-homoserine + Hydrogen sulfide <=> L-Homocysteine + Succinate (R01288, EC 2.5.1.48). Catalysed by cystathionine gamma-synthase: MUN87_05595.
- L-Cysteine <=> Pyruvate. L-Cysteine + H2O <=> Hydrogen sulfide + Pyruvate + Ammonia (R00782, EC 4.4.1.1, 4.4.1.13). Catalysed by cysteine-S-conjugate beta-lyase: MUN87_05600; cysteine-S-conjugate beta-lyase: MUN87_00050; cystathionine gamma-lyase / homocysteine desulfhydrase: MUN87_07235.
- Mercaptopyruvate => 3-Mercaptolactate. 3-Mercaptolactate + NAD+ <=> Mercaptopyruvate + NADH + H+ (R03104, EC 1.1.1.27). Catalysed by L-lactate dehydrogenase: MUN87_21745.
- L-Cystine => Thiocysteine. L-Cystine + H2O <=> Pyruvate + Ammonia + Thiocysteine (R02408, EC 4.4.1.1, 4.4.1.13). Catalysed by cysteine-S-conjugate beta-lyase: MUN87_05600; cysteine-S-conjugate beta-lyase: MUN87_00050; cystathionine gamma-lyase / homocysteine desulfhydrase: MUN87_07235.
- O-Phospho-L-serine <=> 3-Phosphonooxypyruvate. O-Phospho-L-serine + 2-Oxoglutarate <=> 3-Phosphonooxypyruvate + L-Glutamate (R04173, EC 2.6.1.52). Catalysed by phosphoserine aminotransferase: serC (MUN87_11190).
- 3-Phosphonooxypyruvate <=> 3-Phospho-D-glycerate. 3-Phospho-D-glycerate + NAD+ <=> 3-Phosphonooxypyruvate + NADH + H+ (R01513, EC 1.1.1.95). Catalysed by D-3-phosphoglycerate dehydrogenase / 2-oxoglutarate reductase: serA (MUN87_13575).
- O-Phospho-L-serine => L-Cysteine. O-Phospho-L-serine + Hydrogen sulfide <=> L-Cysteine + Orthophosphate (R07274, EC 2.5.1.47). Catalysed by cysteine synthase: cysK.
- L-Methionine S-oxide => L-Methionine. L-Methionine + Thioredoxin disulfide + H2O <=> L-Methionine S-oxide + Thioredoxin (R02025, EC 1.8.4.14). Catalysed by L-methionine (R)-S-oxide reductase: MUN87_05265.

[Modules complete in this genome]
- Cysteine biosynthesis, serine => cysteine (M00021)
- Methionine biosynthesis, aspartate => homoserine => methionine (M00017)
- Cysteine biosynthesis, methionine => cysteine (M00609)
